# Protein biosynthesis > ribosome biogenesis > small ribosomal subunit (SSU) > SSU proteome > component RPS13

Organism: Capsicum annuum
Source: MapMan bin assignment (PLAZA 5.0)

Genes assigned to this bin (1):
- CAN.G72.6

Identifier: 17.1.3.1.14
Parent bin: Protein biosynthesis > ribosome biogenesis > small ribosomal subunit (SSU) > SSU proteome
